Biotin biosynthesis in Candidatus Macondimonas diazotrophica

Class: Cofactor biosynthesis. Proteins placed by automatic annotation (unreviewed entries).

Sub-pathway: 7,8-diaminononanoate from 8-amino-7-oxononanoate (SAM route)
Step 1 of 1: adenosylmethionine--8-amino-7-oxononanoate transaminase (EC 2.6.1.62). Genes: bioA (E4680_03800, A0A4Z0FB00)
  (8S)-8-amino-7-oxononanoate + S-adenosyl-L-methionine = S-adenosyl-4-methylsulfanyl-2-oxobutanoate + (7R,8S)-7,8-diammoniononanoate [RHEA:16861]

Sub-pathway: biotin from 7,8-diaminononanoate
Step 1 of 2: dethiobiotin synthase (EC 6.3.3.3). Genes: bioD (E4680_01680, A0A4Z0FBP0)
  (7R,8S)-7,8-diammoniononanoate + CO2 + ATP = (4R,5S)-dethiobiotin + ADP + phosphate + 3 H(+) [RHEA:15805]
Step 2 of 2: biotin synthase (EC 2.8.1.6). Genes: bioB (E4680_01665, A0A4Z0FB51)
  (4R,5S)-dethiobiotin + (sulfur carrier)-SH + 2 reduced [2Fe-2S]-[ferredoxin] + 2 S-adenosyl-L-methionine = (sulfur carrier)-H + biotin + 2 5'-deoxyadenosine + 2 L-methionine + 2 oxidized [2Fe-2S]-[ferredoxin] [RHEA:22060]

Not placed at a step:
Member: 8-amino-7-oxononanoate synthase (EC 2.3.1.47). Genes: bioF (E4680_01670, A0A4Z0FD15)
  6-carboxyhexanoyl-[ACP] + L-alanine + H(+) = (8S)-8-amino-7-oxononanoate + holo-[ACP] + CO2 [RHEA:42288]
